# Pentose and glucuronate interconversions - Lysobacter antibioticus ATCC 29479
KEGG pathway laq00040
Organism: Lysobacter antibioticus ATCC 29479 (Prokaryotes > Bacteria > other Gammaproteobacteria > Lysobacter)
The steps and any description are KEGG's general ones. This genome's genes are matched to them by orthology.
Class: Metabolism > Carbohydrate metabolism

Reactions
- UDP-glucose <=> UDP-glucuronate. UDP-glucose + H2O + 2 NAD+ <=> UDP-glucuronate + 2 NADH + 2 H+ (R00286, EC 1.1.1.22). Catalysed by UDPglucose 6-dehydrogenase: GLA29479_1128.
- D-Glucose 1-phosphate => UDP-glucose. UTP + D-Glucose 1-phosphate <=> Diphosphate + UDP-glucose (R00289, EC 2.7.7.9). Catalysed by UTP--glucose-1-phosphate uridylyltransferase: galU (GLA29479_2810).
- 2,5-Dioxopentanoate => 2-Oxoglutarate. 2,5-Dioxopentanoate + NADP+ + H2O <=> 2-Oxoglutarate + NADPH + H+ (R00264, EC 1.2.1.26). Catalysed by 2,5-dioxopentanoate dehydrogenase: GLA29479_2947.
- 5-Dehydro-4-deoxy-D-glucuronate <=> (4S)-4,6-Dihydroxy-2,5-dioxohexanoate (R04383, EC 5.3.1.17). Catalysed by 4-deoxy-L-threo-5-hexosulose-uronate ketol-isomerase: kduI1 (GLA29479_2989).
- 2-Dehydro-3-deoxy-D-gluconate <=> (4S)-4,6-Dihydroxy-2,5-dioxohexanoate. 2-Dehydro-3-deoxy-D-gluconate + NAD+ <=> (4S)-4,6-Dihydroxy-2,5-dioxohexanoate + NADH + H+ (R01542, EC 1.1.1.127). Catalysed by 2-dehydro-3-deoxy-D-gluconate 5-dehydrogenase: kduD (GLA29479_2988).
- D-Ribulose 5-phosphate <=> D-Xylulose 5-phosphate (R01529, EC 5.1.3.1). Catalysed by ribulose-phosphate 3-epimerase: rpe (GLA29479_2120).
- D-Ribulose 1-phosphate <=> Glycerone phosphate + Glycolaldehyde (R12696, EC 4.1.2.17). Catalysed by L-fuculose-phosphate aldolase: GLA29479_2684.
